Pathway: Valine, leucine and isoleucine degradation - Parageobacillus toebii NBRC 107807
KEGG pathway ptb00280
Organism: Parageobacillus toebii NBRC 107807 (Prokaryotes > Bacteria > Bacilli > Parageobacillus)
Genes are placed on KEGG's reference pathway by orthology. The organism may not use every step.
Class: Metabolism > Amino acid metabolism

## Leucine degradation, leucine => acetoacetate + acetyl-CoA (module M00036, partly present)
1) L-Leucine <=> 4-Methyl-2-oxopentanoate. L-Leucine + 2-Oxoglutarate <=> 4-Methyl-2-oxopentanoate + L-Glutamate (R01090, EC 2.6.1.42). Catalysed by branched-chain amino acid aminotransferase: ilvE (DER53_00865).
2) 4-Methyl-2-oxopentanoate + Enzyme N6-(lipoyl)lysine => [Dihydrolipoyllysine-residue (2-methylpropanoyl)transferase] S-(3-methylbutanoyl)dihydrolipoyllysine. 4-Methyl-2-oxopentanoate + Thiamin diphosphate <=> 3-Methyl-1-hydroxybutyl-ThPP + CO2 (R07601, EC 1.2.4.4). Catalysed by 2-oxoisovalerate dehydrogenase E1 component subunit alpha: pdhA (DER53_14725), DER53_16320; 2-oxoisovalerate dehydrogenase E1 component subunit beta: DER53_14720, DER53_16315. Then: 3-Methyl-1-hydroxybutyl-ThPP + Enzyme N6-(lipoyl)lysine <=> [Dihydrolipoyllysine-residue (2-methylpropanoyl)transferase] S-(3-methylbutanoyl)dihydrolipoyllysine + Thiamin diphosphate (R07602, EC 1.2.4.4). Catalysed by 2-oxoisovalerate dehydrogenase E1 component subunit alpha: pdhA, DER53_16320; 2-oxoisovalerate dehydrogenase E1 component subunit beta: DER53_14720, DER53_16315.
3) [Dihydrolipoyllysine-residue (2-methylpropanoyl)transferase] S-(3-methylbutanoyl)dihydrolipoyllysine => 3-Methylbutanoyl-CoA + Enzyme N6-(dihydrolipoyl)lysine. 3-Methylbutanoyl-CoA + Enzyme N6-(dihydrolipoyl)lysine <=> CoA + [Dihydrolipoyllysine-residue (2-methylpropanoyl)transferase] S-(3-methylbutanoyl)dihydrolipoyllysine (R04097, EC 2.3.1.168). Catalysed by 2-oxoisovalerate dehydrogenase E2 component (dihydrolipoyl transacylase): DER53_14715, DER53_16310.
4) Enzyme N6-(dihydrolipoyl)lysine => Enzyme N6-(lipoyl)lysine. Enzyme N6-(dihydrolipoyl)lysine + NAD+ <=> Enzyme N6-(lipoyl)lysine + NADH + H+ (R07618, EC 1.8.1.4). Catalysed by dihydrolipoyl dehydrogenase: lpdA (DER53_09355), lpdA (DER53_14710), lpdA (DER53_16325).
5) From the product of step 3: 3-Methylbutanoyl-CoA => 3-Methylcrotonyl-CoA. 3-Methylbutanoyl-CoA + FAD <=> 3-Methylcrotonyl-CoA + FADH2 (R04095, EC 1.3.8.7). Catalysed by acyl-CoA dehydrogenase: DER53_09190, DER53_10695, DER53_13265.
6) 3-Methylcrotonyl-CoA => 3-Methylglutaconyl-CoA. Reaction R04138. No gene is listed for this step.
7) 3-Methylglutaconyl-CoA <=> (S)-3-Hydroxy-3-methylglutaryl-CoA. Reaction R02085. No gene is listed for this step.
8) (S)-3-Hydroxy-3-methylglutaryl-CoA => Acetoacetate. (S)-3-Hydroxy-3-methylglutaryl-CoA <=> Acetyl-CoA + Acetoacetate (R01360, EC 4.1.3.4). Catalysed by hydroxymethylglutaryl-CoA lyase: DER53_13630.

## Propanoyl-CoA metabolism, propanoyl-CoA => succinyl-CoA (module M00741, partly present)
1) Propanoyl-CoA => (S)-Methylmalonyl-CoA. ATP + Propanoyl-CoA + HCO3- <=> ADP + Orthophosphate + (S)-Methylmalonyl-CoA (R01859, EC 6.4.1.3). Catalysed by propionyl-CoA carboxylase beta subunit: DER53_16250.
2) (S)-Methylmalonyl-CoA <=> (R)-Methylmalonyl-CoA. (R)-Methylmalonyl-CoA <=> (S)-Methylmalonyl-CoA (R02765, EC 5.1.99.1). Catalysed by methylmalonyl-CoA/ethylmalonyl-CoA epimerase: mce (DER53_16255).
3) (R)-Methylmalonyl-CoA <=> Succinyl-CoA (R00833, EC 5.4.99.2). Catalysed by methylmalonyl-CoA mutase: scpA (DER53_16300), DER53_16305.

## Further reactions
- L-Leucine <=> 4-Methyl-2-oxopentanoate. L-Leucine + H2O + NAD+ <=> 4-Methyl-2-oxopentanoate + Ammonia + NADH + H+ (R01088, EC 1.4.1.9). Catalysed by leucine dehydrogenase: DER53_16335.
- 3-Methyl-2-oxobutanoic acid + Thiamin diphosphate => 2-Methyl-1-hydroxypropyl-ThPP. 3-Methyl-2-oxobutanoic acid + Thiamin diphosphate <=> 2-Methyl-1-hydroxypropyl-ThPP + CO2 (R07599, EC 1.2.4.4). Catalysed by 2-oxoisovalerate dehydrogenase E1 component subunit alpha: pdhA, DER53_16320; 2-oxoisovalerate dehydrogenase E1 component subunit beta: DER53_14720, DER53_16315.
- 2-Methyl-1-hydroxypropyl-ThPP + Enzyme N6-(lipoyl)lysine <=> [Dihydrolipoyllysine-residue (2-methylpropanoyl)transferase] S-(2-methylpropanoyl)dihydrolipoyllysine + Thiamin diphosphate (R07600, EC 1.2.4.4). Catalysed by 2-oxoisovalerate dehydrogenase E1 component subunit alpha: pdhA, DER53_16320; 2-oxoisovalerate dehydrogenase E1 component subunit beta: DER53_14720, DER53_16315.
- (S)-3-Methyl-2-oxopentanoic acid + Thiamin diphosphate => 2-Methyl-1-hydroxybutyl-ThPP. (S)-3-Methyl-2-oxopentanoic acid + Thiamin diphosphate <=> 2-Methyl-1-hydroxybutyl-ThPP + CO2 (R07603, EC 1.2.4.4). Catalysed by 2-oxoisovalerate dehydrogenase E1 component subunit alpha: pdhA, DER53_16320; 2-oxoisovalerate dehydrogenase E1 component subunit beta: DER53_14720, DER53_16315.
- Enzyme N6-(lipoyl)lysine + 2-Methyl-1-hydroxybutyl-ThPP => [Dihydrolipoyllysine-residue (2-methylpropanoyl)transferase] S-(2-methylbutanoyl)dihydrolipoyllysine + Thiamin diphosphate. 2-Methyl-1-hydroxybutyl-ThPP + Enzyme N6-(lipoyl)lysine <=> [Dihydrolipoyllysine-residue (2-methylpropanoyl)transferase] S-(2-methylbutanoyl)dihydrolipoyllysine + Thiamin diphosphate (R07604, EC 1.2.4.4). Catalysed by 2-oxoisovalerate dehydrogenase E1 component subunit alpha: pdhA, DER53_16320; 2-oxoisovalerate dehydrogenase E1 component subunit beta: DER53_14720, DER53_16315.
- [Dihydrolipoyllysine-residue (2-methylpropanoyl)transferase] S-(2-methylbutanoyl)dihydrolipoyllysine => (S)-2-Methylbutanoyl-CoA + Enzyme N6-(dihydrolipoyl)lysine. (S)-2-Methylbutanoyl-CoA + Enzyme N6-(dihydrolipoyl)lysine <=> CoA + [Dihydrolipoyllysine-residue (2-methylpropanoyl)transferase] S-(2-methylbutanoyl)dihydrolipoyllysine (R03174, EC 2.3.1.168). Catalysed by 2-oxoisovalerate dehydrogenase E2 component (dihydrolipoyl transacylase): DER53_14715, DER53_16310.
- (S)-2-Methylbutanoyl-CoA => 2-Methylbut-2-enoyl-CoA. (S)-2-Methylbutanoyl-CoA + Acceptor <=> 2-Methylbut-2-enoyl-CoA + Reduced acceptor (R03172, EC 1.3.8.1, 1.3.8.7). Catalysed by butyryl-CoA dehydrogenase: DER53_04220; acyl-CoA dehydrogenase: DER53_09190, DER53_10695, DER53_13265.
- 2-Methylbut-2-enoyl-CoA => (2S,3S)-3-Hydroxy-2-methylbutanoyl-CoA. (2S,3S)-3-Hydroxy-2-methylbutanoyl-CoA <=> 2-Methylbut-2-enoyl-CoA + H2O (R04204, EC 4.2.1.17). Catalysed by enoyl-CoA hydratase: DER53_14795.
- 2-Methylacetoacetyl-CoA => Propanoyl-CoA + Acetyl-CoA. Propanoyl-CoA + Acetyl-CoA <=> CoA + 2-Methylacetoacetyl-CoA (R00927, EC 2.3.1.16). Catalysed by acetyl-CoA acyltransferase: DER53_02460, DER53_10715.
- Acetyl-CoA <=> Acetoacetyl-CoA. 2 Acetyl-CoA <=> CoA + Acetoacetyl-CoA (R00238, EC 2.3.1.16, 2.3.1.9). Catalysed by acetyl-CoA C-acetyltransferase: DER53_04235, DER53_13245; acetyl-CoA acyltransferase: DER53_02460, DER53_10715.
- [Dihydrolipoyllysine-residue (2-methylpropanoyl)transferase] S-(2-methylpropanoyl)dihydrolipoyllysine => 2-Methylpropanoyl-CoA + Enzyme N6-(dihydrolipoyl)lysine. 2-Methylpropanoyl-CoA + Enzyme N6-(dihydrolipoyl)lysine <=> CoA + [Dihydrolipoyllysine-residue (2-methylpropanoyl)transferase] S-(2-methylpropanoyl)dihydrolipoyllysine (R02662, EC 2.3.1.168). Catalysed by 2-oxoisovalerate dehydrogenase E2 component (dihydrolipoyl transacylase): DER53_14715, DER53_16310.
- 2-Methylpropanoyl-CoA => 2-Methylprop-2-enoyl-CoA. 2-Methylpropanoyl-CoA + Acceptor <=> 2-Methylprop-2-enoyl-CoA + Reduced acceptor (R02661, EC 1.3.8.1, 1.3.8.7). Catalysed by butyryl-CoA dehydrogenase: DER53_04220; acyl-CoA dehydrogenase: DER53_09190, DER53_10695, DER53_13265.
- 2-Methylprop-2-enoyl-CoA => (S)-3-Hydroxyisobutyryl-CoA. 2-Methylprop-2-enoyl-CoA + H2O <=> (S)-3-Hydroxyisobutyryl-CoA (R04224, EC 4.2.1.17). Catalysed by enoyl-CoA hydratase: DER53_14795.
- (S)-3-Hydroxyisobutyrate <=> (S)-Methylmalonate semialdehyde. (S)-3-Hydroxyisobutyrate + NAD+ <=> (S)-Methylmalonate semialdehyde + NADH + H+ (R05066, EC 1.1.1.31). Catalysed by 3-hydroxyisobutyrate dehydrogenase: DER53_09185.
- (S)-Methylmalonate semialdehyde => Methylmalonate. (S)-Methylmalonate semialdehyde + NAD+ + H2O <=> Methylmalonate + NADH + H+ (R03869, EC 1.2.1.3). Catalysed by aldehyde dehydrogenase (NAD+): DER53_08695, DER53_12550, DER53_14315, DER53_14785.
- 3-Methylcrotonyl-CoA <=> 3-Hydroxyisovaleryl-CoA. 3-Hydroxyisovaleryl-CoA <=> 3-Methylcrotonyl-CoA + H2O (R04137, EC 4.2.1.17). Catalysed by enoyl-CoA hydratase: DER53_14795.
- Acetoacetate => Acetoacetyl-CoA. ATP + Acetoacetate + CoA <=> AMP + Diphosphate + Acetoacetyl-CoA (R01357, EC 6.2.1.16). Catalysed by acetoacetyl-CoA synthetase: DER53_14455.
- L-Valine <=> 3-Methyl-2-oxobutanoic acid. L-Valine + 2-Oxoglutarate <=> 3-Methyl-2-oxobutanoic acid + L-Glutamate (R01214, EC 2.6.1.42). Catalysed by branched-chain amino acid aminotransferase: ilvE.
- L-Valine <=> 3-Methyl-2-oxobutanoic acid. L-Valine + H2O + NAD+ <=> 3-Methyl-2-oxobutanoic acid + Ammonia + NADH + H+ (R01434, EC 1.4.1.9). Catalysed by leucine dehydrogenase: DER53_16335.
- 2-Methyl-3-oxopropanoate => Propanoyl-CoA. 2-Methyl-3-oxopropanoate + CoA + NAD+ <=> Propanoyl-CoA + CO2 + NADH + H+ (R00922, EC 1.2.1.27). Catalysed by malonate-semialdehyde dehydrogenase (acetylating) / methylmalonate-semialdehyde dehydrogenase: DER53_15235.
- L-Isoleucine <=> (S)-3-Methyl-2-oxopentanoic acid. L-Isoleucine + 2-Oxoglutarate <=> (S)-3-Methyl-2-oxopentanoic acid + L-Glutamate (R02199, EC 2.6.1.42). Catalysed by branched-chain amino acid aminotransferase: ilvE.
